# Protein homeostasis > proteolysis > metallopeptidase activities > M8-class metalloprotease (Leishmanolysin)

Organism: Miscanthus sinensis
Source: MapMan bin assignment (PLAZA 5.0)

Genes assigned to this bin (2):
- Misin01G092000
- Misin02G083400

Identifier: 19.4.5.2
Parent bin: Protein homeostasis > proteolysis > metallopeptidase activities
